Coenzyme A biosynthesis in Jeotgalicoccus saudimassiliensis

Class: Cofactor biosynthesis. Proteins placed by automatic annotation (unreviewed entries).

Sub-pathway: CoA from (R)-pantothenate
Step 3 of 5: phosphopantothenoylcysteine decarboxylase (EC 4.1.1.36); phosphopantothenate--cysteine ligase (CTP) (EC 6.3.2.5). Genes: coaBC (BN1048_00480, A0A078LZL5)
  N-[(R)-4-phosphopantothenoyl]-L-cysteine + H(+) = (R)-4'-phosphopantetheine + CO2 [RHEA:16793]
  (R)-4'-phosphopantothenate + L-cysteine + CTP = N-[(R)-4-phosphopantothenoyl]-L-cysteine + CMP + diphosphate + H(+) [RHEA:19397]
Step 4 of 5: pantetheine-phosphate adenylyltransferase (EC 2.7.7.3). Genes: coaD (BN1048_00444, A0A078LW03)
  (R)-4'-phosphopantetheine + ATP + H(+) = 3'-dephospho-CoA + diphosphate [RHEA:19801]
Step 5 of 5: dephospho-CoA kinase (EC 2.7.1.24). Genes: coaE (BN1048_01054, A0A078M5T4)
  3'-dephospho-CoA + ATP = ADP + CoA + H(+) [RHEA:18245]
